Organism: Thermomonospora umbrina. Proteins placed by automatic annotation (unreviewed entries).

Sub-pathway: CO(2) and NH(3) from urea (urease route)
Step 1 of 1: urease (EC 3.5.1.5). Genes: ureB (DFJ69_4856, A0A3D9STR4), ureA (DFJ69_4857, A0A3D9SUS4), ureC (DFJ69_4855, A0A3D9T274)
  urea + 2 H2O + H(+) = hydrogencarbonate + 2 NH4(+) [RHEA:20557]

Pathway: urea degradation (nitrogen metabolism) in Thermomonospora umbrina.
